A KEGG organism pathway
Organism: Sorangium cellulosum So0157-2 (Prokaryotes > Bacteria > Myxococcota > Sorangium)
Derived from the reference map by orthology, which does not show that the pathway is active here.

Reaction sequence 1
(1) Acetyl-CoA + Oxaloacetate <=> Citrate. Citrate + CoA <=> Acetyl-CoA + H2O + Oxaloacetate (R00351, EC 2.3.3.1). Catalysed by citrate synthase: SCE1572_10850, SCE1572_10855, gltA (SCE1572_48345).
(2) Citrate <=> cis-Aconitate. Citrate <=> cis-Aconitate + H2O (R01325, EC 4.2.1.3). Catalysed by aconitate hydratase: SCE1572_47380.
(3) cis-Aconitate <=> Isocitrate. Isocitrate <=> cis-Aconitate + H2O (R01900, EC 4.2.1.3). Catalysed by aconitate hydratase: SCE1572_47380.
(4) Isocitrate => Glyoxylate. Isocitrate <=> Succinate + Glyoxylate (R00479, EC 4.1.3.1). Catalysed by isocitrate/methylisocitrate lyase: SCE1572_50080.
(5) Acetyl-CoA + Glyoxylate <=> (S)-Malate. (S)-Malate + CoA <=> Acetyl-CoA + H2O + Glyoxylate (R00472, EC 2.3.3.9). Catalysed by malate synthase: SCE1572_50075.
(6) (S)-Malate <=> Oxaloacetate. (S)-Malate + NAD+ <=> Oxaloacetate + NADH + H+ (R00342, EC 1.1.1.37). Catalysed by malate dehydrogenase: SCE1572_07600.

Reaction sequence 2 (genes listed for only part of it)
(1) Acetyl-CoA => Acetoacetyl-CoA. 2 Acetyl-CoA <=> CoA + Acetoacetyl-CoA (R00238, EC 2.3.1.9). Catalysed by acetyl-CoA C-acetyltransferase: SCE1572_41455, SCE1572_44230.
(2) Acetoacetyl-CoA => (R)-3-Hydroxybutanoyl-CoA. Reaction R01977. No gene is listed for this step.
(3) (R)-3-Hydroxybutanoyl-CoA => Crotonoyl-CoA. (R)-3-Hydroxybutanoyl-CoA <=> Crotonoyl-CoA + H2O (R03027, EC 4.2.1.55). Catalysed by 3-hydroxybutyryl-CoA dehydratase: SCE1572_48670.
(4) Crotonoyl-CoA => (2S)-Ethylmalonyl-CoA. Reaction R09291. No gene is listed for this step.
(5) (2S)-Ethylmalonyl-CoA <=> (2R)-Ethylmalonyl-CoA (R09979, EC 5.1.99.1). Catalysed by methylmalonyl-CoA/ethylmalonyl-CoA epimerase: SCE1572_16755.
(6) (2R)-Ethylmalonyl-CoA => (2S)-Methylsuccinyl-CoA. Reaction R09292. No gene is listed for this step.
(7) (2S)-Methylsuccinyl-CoA => 2-Methylfumaryl-CoA. (2S)-Methylsuccinyl-CoA + Electron-transferring flavoprotein <=> 2-Methylfumaryl-CoA + Reduced electron-transferring flavoprotein (R09293, EC 1.3.8.12). Catalysed by (2S)-methylsuccinyl-CoA dehydrogenase: SCE1572_04065.
(8) 2-Methylfumaryl-CoA => L-erythro-3-Methylmalyl-CoA. L-erythro-3-Methylmalyl-CoA <=> 2-Methylfumaryl-CoA + H2O (R05076, EC 4.2.1.148). Catalysed by 2-methylfumaryl-CoA hydratase: SCE1572_04070.
(9) L-erythro-3-Methylmalyl-CoA => Propanoyl-CoA + Glyoxylate. Reaction R00934. No gene is listed for this step.
(10) Glyoxylate <=> L-Malyl-CoA. Reaction R00473. No gene is listed for this step.
(11) L-Malyl-CoA => (S)-Malate. Reaction R10612. No gene is listed for this step.
(12) From the product of step 9: Propanoyl-CoA => (S)-Methylmalonyl-CoA. ATP + Propanoyl-CoA + HCO3- <=> ADP + Orthophosphate + (S)-Methylmalonyl-CoA (R01859, EC 6.4.1.3). Catalysed by propionyl-CoA carboxylase beta subunit: SCE1572_42325.
(13) (S)-Methylmalonyl-CoA => (R)-Methylmalonyl-CoA. (R)-Methylmalonyl-CoA <=> (S)-Methylmalonyl-CoA (R02765, EC 5.1.99.1). Catalysed by methylmalonyl-CoA/ethylmalonyl-CoA epimerase: SCE1572_16755.
(14) (R)-Methylmalonyl-CoA <=> Succinyl-CoA (R00833, EC 5.4.99.2). Catalysed by methylmalonyl-CoA mutase: SCE1572_16760; methylmalonyl-CoA mutase, N-terminal domain: SCE1572_43660; methylmalonyl-CoA mutase, C-terminal domain: SCE1572_10470.

Further reactions
2-Phosphoglycolate => Glycolate. 2-Phosphoglycolate + H2O <=> Glycolate + Orthophosphate (R01334, EC 3.1.3.18). Catalysed by phosphoglycolate phosphatase: SCE1572_50825.
Glycolate + Oxygen <=> Glyoxylate + Hydrogen peroxide (R00475, EC 1.1.3.15). Catalysed by glycolate dehydrogenase FAD-linked subunit: SCE1572_05690, SCE1572_30845.
Hydrogen peroxide => Oxygen. 2 Hydrogen peroxide <=> Oxygen + 2 H2O (R00009, EC 1.11.1.6). Catalysed by catalase: SCE1572_06590, SCE1572_11170, SCE1572_33180, SCE1572_46850.
Glyoxylate + L-Glutamate => 2-Oxoglutarate + Glycine. Glycine + 2-Oxoglutarate <=> Glyoxylate + L-Glutamate (R00372, EC 2.6.1.44, 2.6.1.-). Catalysed by alanine-glyoxylate transaminase / serine-glyoxylate transaminase / serine-pyruvate transaminase: SCE1572_03275; 2-aminoadipate transaminase: SCE1572_00355.
Glyoxylate => Glycine. L-Alanine + Glyoxylate <=> Pyruvate + Glycine (R00369, EC 2.6.1.44, 2.6.1.-). Catalysed by alanine-glyoxylate transaminase / serine-glyoxylate transaminase / serine-pyruvate transaminase: SCE1572_03275; 2-aminoadipate transaminase: SCE1572_00355.
Glycine => L-Serine. 5,10-Methylenetetrahydrofolate + Glycine + H2O <=> Tetrahydrofolate + L-Serine (R00945, EC 2.1.2.1). Catalysed by glycine hydroxymethyltransferase: SCE1572_39085.
L-Serine + Glyoxylate <=> Hydroxypyruvate + Glycine (R00588, EC 2.6.1.45). Catalysed by alanine-glyoxylate transaminase / serine-glyoxylate transaminase / serine-pyruvate transaminase: SCE1572_03275.
Glycine => Ammonia. Glycine + Tetrahydrofolate + NAD+ <=> 5,10-Methylenetetrahydrofolate + Ammonia + CO2 + NADH + H+ (R01221, EC 1.4.1.27). Catalysed by glycine cleavage system P protein (glycine dehydrogenase) subunit 1: SCE1572_12310, SCE1572_36475; glycine cleavage system P protein (glycine dehydrogenase) subunit 2: SCE1572_36480, SCE1572_51755; dihydrolipoyl dehydrogenase: SCE1572_45975; glycine cleavage system T protein (aminomethyltransferase): SCE1572_12320; glycine cleavage system H protein: SCE1572_12315.
Glycolate => Glyoxylate. Glycolate + Acceptor <=> Glyoxylate + Reduced acceptor (R00476, EC 1.1.99.14). Catalysed by glycolate dehydrogenase FAD-linked subunit: SCE1572_05690, SCE1572_30845.
L-Glutamate => L-Glutamine. ATP + L-Glutamate + Ammonia <=> ADP + Orthophosphate + L-Glutamine (R00253, EC 6.3.1.2). Catalysed by glutamine synthetase: SCE1572_23715, SCE1572_42055.
L-Glutamine + 2-Oxoglutarate => L-Glutamate. 2 L-Glutamate + 2 Oxidized ferredoxin <=> L-Glutamine + 2-Oxoglutarate + 2 Reduced ferredoxin + 2 H+ (R00021, EC 1.4.7.1). Catalysed by glutamate synthase (ferredoxin): SCE1572_30760.
D-Glycerate => 2-Phospho-D-glycerate. D-Glycerate + ATP <=> 2-Phospho-D-glycerate + ADP (R08572, EC 2.7.1.165). Catalysed by glycerate 2-kinase: SCE1572_18220.
Acetate => Acetyl-CoA. ATP + Acetate + CoA <=> AMP + Diphosphate + Acetyl-CoA (R00235, EC 6.2.1.1). Catalysed by acetyl-CoA synthetase: SCE1572_36850, SCE1572_45555.
4-Hydroxy-2-oxoglutarate <=> Pyruvate + Glyoxylate (R00470, EC 4.1.3.42). Catalysed by 2-dehydro-3-deoxyphosphogluconate aldolase / (4S)-4-hydroxy-2-oxoglutarate aldolase: SCE1572_20580, SCE1572_31450.
N-Formylderivatives => Formate. 10-Formyltetrahydrofolate + H2O <=> Formate + Tetrahydrofolate (R00944, EC 3.5.1.10). Catalysed by formyltetrahydrofolate deformylase: SCE1572_03480.

Compounds on the reference map, across all species
Oxygen; CO2; Ammonia; Pyruvate; Acetyl-CoA; L-Glutamate; 2-Oxoglutarate; Hydrogen peroxide; Acetate; Oxaloacetate; Glycine; Succinate; Glyoxylate; L-Aspartate; Formate; L-Glutamine; L-Serine; Succinyl-CoA; Propanoyl-CoA; Glycerone phosphate; Butanoyl-CoA; (S)-Malate; Citrate; Glycolate; Hydroxypyruvate; 3-Phospho-D-glycerate; Oxalate; D-Glycerate; Glycolaldehyde; Isocitrate; Oxalyl-CoA; Acetoacetyl-CoA; cis-Aconitate; meso-Tartaric acid; 2-Phospho-D-glycerate; (S)-Methylmalonyl-CoA; Formyl-CoA; Crotonoyl-CoA; Pentanoyl-CoA; (R,R)-Tartaric acid; Dihydroxyfumarate; 2-Phosphoglycolate; 4-Hydroxy-2-oxoglutarate; 2-Hydroxy-3-oxopropanoate; D-Ribulose 1,5-bisphosphate; (R)-Methylmalonyl-CoA; Ethylene glycol; Mesaconate; 3-Ethylmalate; 3-Oxalomalate; 3-Propylmalate; Formyl phosphate; 2-Hydroxy-3-oxoadipate; 2-Hydroxy-3-oxosuccinate; trans-2,3-Epoxysuccinate; (R)-3-Hydroxybutanoyl-CoA; L-threo-3-Methylaspartate; L-Malyl-CoA; Iminoaspartate; L-erythro-3-Methylmalyl-CoA; 2-Methylfumaryl-CoA; N-Formylderivatives; (2S)-Ethylmalonyl-CoA; (2S)-Methylsuccinyl-CoA; D-erythro-3-Hydroxyaspartate; (2R)-Ethylmalonyl-CoA; D-Ribulose 1-phosphate

The pathway described above: Glyoxylate and dicarboxylate metabolism - Sorangium cellulosum So0157-2
KEGG pathway scu00630
Class: Metabolism > Carbohydrate metabolism

Modules complete in this genome
Glyoxylate cycle (M00012)
Glycine cleavage system (M00621)

Related pathways
Glycolysis / Gluconeogenesis; Citrate cycle (TCA cycle); Pentose phosphate pathway; Ascorbate and aldarate metabolism; Fatty acid degradation; Purine metabolism; Alanine, aspartate and glutamate metabolism; Glycine, serine and threonine metabolism; Cysteine and methionine metabolism; Pyruvate metabolism; Carbon fixation by Calvin cycle; Vitamin B6 metabolism; Nitrogen metabolism
